Organism: Olea europaea
Source: MapMan bin assignment (PLAZA 5.0)

Genes assigned to this bin (2):
- Oeu003437.1
- Oeu033041.1

MapMan bin: Protein modification > methylation > protein-S-isoprenylcysteine O-carboxy-methyltransferase
Identifier: 18.10.4
Parent bin: Protein modification > methylation
